Organism: Camelina sativa
Source: PlantRegMap
Method: promoter motif matches that lie in conserved elements or pass the FunTFBS conservation filter

Targets with a functional binding site (FunTFBS) (1241):
Csa00441s180 Csa00495s040 Csa00506s010 Csa00519s080 Csa00555s250 Csa00609s010 Csa00641s030 Csa00666s050 Csa01g003450 Csa01g003460 Csa01g004870 Csa01g005380 Csa01g005830 Csa01g006360 Csa01g006910 Csa01g008060 Csa01g008130 Csa01g009520 Csa01g010210 Csa01g010230 Csa01g010370 Csa01g010450 Csa01g010900 Csa01g011910 Csa01g012160
Csa01g013390 Csa01g013400 Csa01g016260 Csa01g016270 Csa01g016420 Csa01g017340 Csa01g020010 Csa01g020360 Csa01g020850 Csa01g021190 Csa01g021730 Csa01g022020 Csa01g022080 Csa01g022200 Csa01g022770 Csa01g023270 Csa01g024380 Csa01g025370 Csa01g025400 Csa01g025660 Csa01g027950 Csa01g030480 Csa01g030490 Csa01g030650 Csa01g030660
Csa01g030670 Csa01g031150 Csa01g031830 Csa01g032310 Csa01g032630 Csa01g035980 Csa01g036110 Csa01g036360 Csa01g038210 Csa01g038430 Csa01g041960 Csa01g043850 Csa02g004690 Csa02g006070 Csa02g006130 Csa02g007990 Csa02g008000 Csa02g020380 Csa02g024560 Csa02g024700 Csa02g024880 Csa02g032060 Csa02g032220 Csa02g032380 Csa02g035350
Csa02g037210 Csa02g037230 Csa02g037520 Csa02g037990 Csa02g043080 Csa02g044560 Csa02g047670 Csa02g048910 Csa02g048980 Csa02g049370 Csa02g049620 Csa02g049630 Csa02g051280 Csa02g051390 Csa02g055830 Csa02g057890 Csa02g059020 Csa02g059970 Csa02g062100 Csa02g062390 Csa02g062580 Csa02g062810 Csa02g062820 Csa02g064090 Csa02g064370
Csa02g066960 Csa02g067670 Csa02g068610 Csa02g070100 Csa02g072070 Csa02g072080 Csa02g072500 Csa02g072650 Csa02g073000 Csa02g074160 Csa02g075480 Csa02g075680 Csa02g075770 Csa02g075870 Csa03g001950 Csa03g003020 Csa03g004450 Csa03g004480 Csa03g005620 Csa03g006360 Csa03g010040 Csa03g010050 Csa03g010230 Csa03g010570 Csa03g010580
Csa03g011670 Csa03g013250 Csa03g013260 Csa03g013990 Csa03g014040 Csa03g014480 Csa03g014590 Csa03g015020 Csa03g015540 Csa03g016490 Csa03g017220 Csa03g017380 Csa03g017590 Csa03g017790 Csa03g018410 Csa03g019710 Csa03g022150 Csa03g023050 Csa03g023950 Csa03g024200 Csa03g024210 Csa03g024370 Csa03g024780 Csa03g024860 Csa03g025370
Csa03g026100 Csa03g027560 Csa03g027570 Csa03g028370 Csa03g028900 Csa03g028910 Csa03g029230 Csa03g029300 Csa03g029820 Csa03g031020 Csa03g032390 Csa03g033790 Csa03g034120 Csa03g034720 Csa03g036100 Csa03g039100 Csa03g046520 Csa03g048600 Csa03g051350 Csa03g053350 Csa03g053360 Csa03g053590 Csa03g053790 Csa03g053800 Csa03g055100
Csa03g058460 Csa03g058540 Csa03g059170 Csa03g059570 Csa03g059600 Csa03g060000 Csa03g060850 Csa03g061060 Csa03g061520 Csa03g061830 Csa04g002140 Csa04g002260 Csa04g002300 Csa04g002320 Csa04g002340 Csa04g002420 Csa04g009220 Csa04g011000 Csa04g011880 Csa04g011960 Csa04g013660 Csa04g013840 Csa04g013850 Csa04g016720 Csa04g018600
Csa04g022770 Csa04g023850 Csa04g028540 Csa04g028900 Csa04g029860 Csa04g030810 Csa04g030920 Csa04g033610 Csa04g033980 Csa04g035200 Csa04g036820 Csa04g037710 Csa04g038080 Csa04g038780 Csa04g039320 Csa04g039960 Csa04g040130 Csa04g040250 Csa04g040720 Csa04g041210 Csa04g041870 Csa04g042420 Csa04g043940 Csa04g044290 Csa04g044660
Csa04g049060 Csa04g049430 Csa04g050330 Csa04g050870 Csa04g050880 Csa04g051370 Csa04g052500 Csa04g053020 Csa04g053080 Csa04g054510 Csa04g057460 Csa04g057800 Csa04g058080 Csa04g059360 Csa04g062020 Csa04g062580 Csa04g062890 Csa04g063200 Csa04g063440 Csa04g063450 Csa04g064880 Csa04g065060 Csa04g065810 Csa04g066130 Csa04g066520
Csa04g066550 Csa04g066560 Csa05g001760 Csa05g001770 Csa05g002070 Csa05g002130 Csa05g002530 Csa05g002970 Csa05g002980 Csa05g003050 Csa05g003200 Csa05g003740 Csa05g004000 Csa05g006500 Csa05g008780 Csa05g009280 Csa05g009330 Csa05g009880 Csa05g011410 Csa05g011890 Csa05g011900 Csa05g013000 Csa05g013280 Csa05g013550 Csa05g013990
Csa05g014070 Csa05g014120 Csa05g014170 Csa05g014260 Csa05g014690 Csa05g014710 Csa05g014850 Csa05g015130 Csa05g015480 Csa05g016240 Csa05g016530 Csa05g016540 Csa05g017820 Csa05g018090 Csa05g018120 Csa05g018540 Csa05g021210 Csa05g021690 Csa05g023580 Csa05g023690 Csa05g024290 Csa05g032100 Csa05g032110 Csa05g034500 Csa05g035470
Csa05g038170 Csa05g038280 Csa05g046210 Csa05g053560 Csa05g057050 Csa05g066160 Csa05g068560 Csa05g068600 Csa05g073640 Csa05g083390 Csa05g083480 Csa05g085270 Csa05g085820 Csa05g089330 Csa05g090330 Csa05g093600 Csa05g094370 Csa05g095140 Csa05g095500 Csa05g095740 Csa05g095750 Csa05g095930 Csa06g001210 Csa06g001740 Csa06g002230
Csa06g002420 Csa06g002850 Csa06g004560 Csa06g005100 Csa06g006800 Csa06g015280 Csa06g016730 Csa06g016750 Csa06g019550 Csa06g019600 Csa06g020640 Csa06g020690 Csa06g021500 Csa06g021510 Csa06g021950 Csa06g022280 Csa06g023030 Csa06g025820 Csa06g025830 Csa06g026500 Csa06g026680 Csa06g026710 Csa06g027250 Csa06g027860 Csa06g028350
Csa06g028590 Csa06g029090 Csa06g030220 Csa06g030440 Csa06g031480 Csa06g033220 Csa06g033590 Csa06g038090 Csa06g038530 Csa06g038550 Csa06g038600 Csa06g038870 Csa06g039250 Csa06g040000 Csa06g040010 Csa06g041470 Csa06g043000 Csa06g043060 Csa06g043580 Csa06g043590 Csa06g044120 Csa06g046990 Csa06g047780 Csa06g048300 Csa06g048350
Csa06g051380 Csa06g051820 Csa06g051910 Csa06g051920 Csa06g052040 Csa06g052310 Csa06g052670 Csa06g052680 Csa06g053910 Csa06g053920 Csa07g001030 Csa07g001800 Csa07g001810 Csa07g002670 Csa07g007070 Csa07g007260 Csa07g008870 Csa07g010060 Csa07g010560 Csa07g011820 Csa07g012530 Csa07g013610 Csa07g015350 Csa07g016760 Csa07g017500
Csa07g023790 Csa07g026240 Csa07g027920 Csa07g028050 Csa07g029450 Csa07g033250 Csa07g033830 Csa07g034410 Csa07g034450 Csa07g035760 Csa07g035800 Csa07g037300 Csa07g038470 Csa07g046330 Csa07g046700 Csa07g047650 Csa07g047810 Csa07g049800 Csa07g049880 Csa07g050210 Csa07g050220 Csa07g050720 Csa07g050900 Csa07g052290 Csa07g052340
Csa07g052540 Csa07g053100 Csa07g054950 Csa07g056530 Csa07g057070 Csa07g058420 Csa07g058610 Csa07g058870 Csa07g060070 Csa07g060110 Csa07g061460 Csa07g061470 Csa07g062630 Csa07g062640 Csa07g064490 Csa07g065160 Csa08g001070 Csa08g001080 Csa08g001430 Csa08g002620 Csa08g004460 Csa08g006880 Csa08g006970 Csa08g007730 Csa08g008730
Csa08g009410 Csa08g009990 Csa08g010290 Csa08g011070 Csa08g011080 Csa08g011130 Csa08g011600 Csa08g013750 Csa08g013760 Csa08g014710 Csa08g014870 Csa08g015140 Csa08g017590 Csa08g017850 Csa08g022690 Csa08g022850 Csa08g023090 Csa08g028290 Csa08g035190 Csa08g037430 Csa08g042830 Csa08g042840 Csa08g042920 Csa08g043900 Csa08g044050
Csa08g044530 Csa08g044620 Csa08g047250 Csa08g048820 Csa08g049210 Csa08g049800 Csa08g049810 Csa08g050540 Csa08g052810 Csa08g052890 Csa08g053800 Csa08g053860 Csa08g054140 Csa08g055090 Csa08g055100 Csa08g057810 Csa08g058490 Csa08g058800 Csa08g058810 Csa08g059290 Csa08g060360 Csa08g061710 Csa08g061780 Csa08g061790 Csa08g061800
Csa08g063060 Csa08g063200 Csa08g063520 Csa09g006970 Csa09g010110 Csa09g011660 Csa09g012940 Csa09g020030 Csa09g038170 Csa09g040880 Csa09g041140 Csa09g051800 Csa09g052180 Csa09g052640 Csa09g052910 Csa09g052970 Csa09g061080 Csa09g062560 Csa09g064220 Csa09g064550 Csa09g067830 Csa09g068790 Csa09g071130 Csa09g071260 Csa09g071500
Csa09g071710 Csa09g071870 Csa09g071880 Csa09g072430 Csa09g075190 Csa09g077150 Csa09g078020 Csa09g078520 Csa09g079030 Csa09g079540 Csa09g081180 Csa09g083900 Csa09g084000 Csa09g084110 Csa09g084340 Csa09g084350 Csa09g084830 Csa09g084930 Csa09g086560 Csa09g086770 Csa09g087180 Csa09g087340 Csa09g087350 Csa09g087620 Csa09g088310
Csa09g090400 Csa09g091720 Csa09g091940 Csa09g092260 Csa09g094010 Csa09g094980 Csa09g095110 Csa09g095230 Csa09g095240 Csa09g095260 Csa09g097010 Csa09g097870 Csa09g098860 Csa10g001730 Csa10g002100 Csa10g002930 Csa10g003510 Csa10g003910 Csa10g004010 Csa10g004120 Csa10g006050 Csa10g006060 Csa10g006230 Csa10g007240 Csa10g007860
Csa10g008150 Csa10g008230 Csa10g008790 Csa10g008880 Csa10g009660 Csa10g010760 Csa10g011480 Csa10g011510 Csa10g011680 Csa10g011920 Csa10g012120 Csa10g012250 Csa10g013410 Csa10g013610 Csa10g014480 Csa10g014490 Csa10g014980 Csa10g015010 Csa10g015410 Csa10g016400 Csa10g017210 Csa10g017810 Csa10g018790 Csa10g020010 Csa10g020950
Csa10g022240 Csa10g022610 Csa10g024880 Csa10g025020 Csa10g026710 Csa10g026720 Csa10g027190 Csa10g027300 Csa10g028440 Csa10g030820 Csa10g030830 Csa10g031500 Csa10g033050 Csa10g033060 Csa10g034870 Csa10g038580 Csa10g042460 Csa10g042720 Csa10g044680 Csa10g045450 Csa10g046660 Csa10g047110 Csa10g047400 Csa10g049130 Csa10g049550
Csa10g049700 Csa10g050200 Csa11g003580 Csa11g003940 Csa11g004200 Csa11g004290 Csa11g004530 Csa11g005060 Csa11g005410 Csa11g005630 Csa11g005640 Csa11g005680 Csa11g005910 Csa11g006320 Csa11g006940 Csa11g008640 Csa11g008910 Csa11g008930 Csa11g009660 Csa11g009770 Csa11g009780 Csa11g011220 Csa11g011510 Csa11g012340 Csa11g012590
Csa11g013690 Csa11g015710 Csa11g017880 Csa11g018390 Csa11g018790 Csa11g019180 Csa11g019190 Csa11g019400 Csa11g020510 Csa11g020800 Csa11g022400 Csa11g025070 Csa11g027740 Csa11g030590 Csa11g030680 Csa11g030690 Csa11g032620 Csa11g037000 Csa11g041240 Csa11g041250 Csa11g041260 Csa11g053730 Csa11g055590 Csa11g058810 Csa11g062870
Csa11g064160 Csa11g064470 Csa11g064880 Csa11g065560 Csa11g067990 Csa11g070090 Csa11g070230 Csa11g070320 Csa11g070530 Csa11g070640 Csa11g071430 Csa11g071450 Csa11g073820 Csa11g073920 Csa11g074710 Csa11g080040 Csa11g081190 Csa11g081460 Csa11g083620 Csa11g084540 Csa11g084900 Csa11g085140 Csa11g085280 Csa11g085550 Csa11g088060
Csa11g088070 Csa11g088570 Csa11g088990 Csa11g089690 Csa11g091060 Csa11g091160 Csa11g091220 Csa11g091900 Csa11g091910 Csa11g092810 Csa11g094680 Csa11g094810 Csa11g099170 Csa11g099920 Csa11g100410 Csa11g100420 Csa11g101370 Csa11g101400 Csa11g102310 Csa11g103280 Csa11g103700 Csa11g104050 Csa11g104720 Csa12g001160 Csa12g001750
Csa12g001840 Csa12g002980 Csa12g003120 Csa12g003760 Csa12g003770 Csa12g003890 Csa12g006260 Csa12g007340 Csa12g007350 Csa12g008690 Csa12g009610 Csa12g011360 Csa12g011460 Csa12g011470 Csa12g013280 Csa12g016090 Csa12g016120 Csa12g016290 Csa12g016560 Csa12g022050 Csa12g022870 Csa12g025490 Csa12g025940 Csa12g026090 Csa12g028040
Csa12g029400 Csa12g030140 Csa12g030420 Csa12g030500 Csa12g034280 Csa12g036530 Csa12g037330 Csa12g038630 Csa12g038810 Csa12g042310 Csa12g042930 Csa12g043040 Csa12g045540 Csa12g046780 Csa12g046790 Csa12g049690 Csa12g053840 Csa12g055390 Csa12g055580 Csa12g057050 Csa12g059990 Csa12g060000 Csa12g061460 Csa12g061720 Csa12g069690
Csa12g069770 Csa12g078140 Csa12g079400 Csa12g079410 Csa12g079870 Csa12g081190 Csa12g081550 Csa13g001240 Csa13g002090 Csa13g002490 Csa13g002670 Csa13g002690 Csa13g002700 Csa13g002710 Csa13g002720 Csa13g002730 Csa13g002740 Csa13g002750 Csa13g006980 Csa13g007150 Csa13g007680 Csa13g007950 Csa13g008290 Csa13g009240 Csa13g009280
Csa13g010110 Csa13g010180 Csa13g011200 Csa13g011210 Csa13g011270 Csa13g012150 Csa13g013460 Csa13g013470 Csa13g013810 Csa13g013820 Csa13g013970 Csa13g013980 Csa13g014280 Csa13g015620 Csa13g016220 Csa13g016230 Csa13g017650 Csa13g018300 Csa13g018550 Csa13g018930 Csa13g019030 Csa13g019340 Csa13g021020 Csa13g021840 Csa13g022900
Csa13g022910 Csa13g023110 Csa13g024990 Csa13g025050 Csa13g025150 Csa13g025790 Csa13g025800 Csa13g028260 Csa13g028690 Csa13g030410 Csa13g030770 Csa13g031340 Csa13g036140 Csa13g036320 Csa13g041480 Csa13g041540 Csa13g047850 Csa13g048480 Csa13g052980 Csa13g053550 Csa13g053580 Csa13g053910 Csa13g057400 Csa13g057410 Csa14g001170
Csa14g001180 Csa14g001230 Csa14g005020 Csa14g005190 Csa14g006160 Csa14g007120 Csa14g007850 Csa14g008230 Csa14g009170 Csa14g009670 Csa14g010290 Csa14g011460 Csa14g013680 Csa14g014510 Csa14g015680 Csa14g015850 Csa14g016390 Csa14g017070 Csa14g017950 Csa14g018120 Csa14g018910 Csa14g020130 Csa14g020300 Csa14g020400 Csa14g024570
Csa14g024770 Csa14g024960 Csa14g025370 Csa14g025380 Csa14g025610 Csa14g025760 Csa14g026170 Csa14g027440 Csa14g030850 Csa14g030860 Csa14g031710 Csa14g032080 Csa14g032090 Csa14g032470 Csa14g032520 Csa14g032720 Csa14g034330 Csa14g035200 Csa14g036570 Csa14g038650 Csa14g038670 Csa14g038900 Csa14g041740 Csa14g043180 Csa14g044140
Csa14g049260 Csa14g049780 Csa14g055450 Csa14g055800 Csa14g055930 Csa14g059100 Csa14g059800 Csa14g059880 Csa14g061890 Csa14g064390 Csa14g065020 Csa14g065030 Csa14g066070 Csa14g067570 Csa15g002300 Csa15g002340 Csa15g003570 Csa15g003580 Csa15g003750 Csa15g005600 Csa15g006220 Csa15g006480 Csa15g008650 Csa15g008850 Csa15g009430
Csa15g010100 Csa15g010430 Csa15g010720 Csa15g010840 Csa15g010980 Csa15g011060 Csa15g011080 Csa15g011320 Csa15g013970 Csa15g014190 Csa15g014200 Csa15g021690 Csa15g024290 Csa15g024710 Csa15g024880 Csa15g026450 Csa15g026910 Csa15g031190 Csa15g031480 Csa15g031660 Csa15g032010 Csa15g032030 Csa15g034730 Csa15g038030 Csa15g048530
Csa15g050130 Csa15g050290 Csa15g050300 Csa15g052680 Csa15g055360 Csa15g055470 Csa15g055490 Csa15g055690 Csa15g055730 Csa15g058600 Csa15g060810 Csa15g063190 Csa15g063200 Csa15g064290 Csa15g071050 Csa15g071930 Csa15g076550 Csa15g076840 Csa16g001820 Csa16g001830 Csa16g002470 Csa16g002940 Csa16g007560 Csa16g008010 Csa16g008830
Csa16g012060 Csa16g014310 Csa16g015220 Csa16g016690 Csa16g016720 Csa16g018280 Csa16g018930 Csa16g020350 Csa16g023790 Csa16g027770 Csa16g028790 Csa16g028980 Csa16g030410 Csa16g030440 Csa16g030460 Csa16g031490 Csa16g032030 Csa16g035760 Csa16g036160 Csa16g036580 Csa16g040830 Csa16g041360 Csa16g041670 Csa16g041730 Csa16g041740
Csa16g042310 Csa16g042490 Csa16g043840 Csa16g043980 Csa16g044650 Csa16g044770 Csa16g044780 Csa16g044920 Csa16g045080 Csa16g045090 Csa16g045790 Csa16g045960 Csa16g046830 Csa16g047350 Csa16g047690 Csa16g049400 Csa16g050450 Csa16g050710 Csa16g050720 Csa16g050730 Csa16g050750 Csa16g051030 Csa16g051840 Csa16g052680 Csa16g053240
Csa16g055850 Csa17g001680 Csa17g001720 Csa17g010240 Csa17g011670 Csa17g013360 Csa17g013580 Csa17g013920 Csa17g014170 Csa17g014730 Csa17g017080 Csa17g017280 Csa17g018750 Csa17g021120 Csa17g021430 Csa17g021590 Csa17g023930 Csa17g024310 Csa17g024480 Csa17g024850 Csa17g025630 Csa17g025970 Csa17g025980 Csa17g026010 Csa17g026190
Csa17g026200 Csa17g026360 Csa17g026730 Csa17g026740 Csa17g034610 Csa17g034650 Csa17g034850 Csa17g035810 Csa17g041980 Csa17g042180 Csa17g042440 Csa17g043600 Csa17g047240 Csa17g050010 Csa17g059560 Csa17g069250 Csa17g071540 Csa17g071620 Csa17g076470 Csa17g076480 Csa17g080580 Csa17g080590 Csa17g088110 Csa17g088380 Csa17g090400
Csa17g090450 Csa17g090530 Csa17g092660 Csa17g093080 Csa17g094050 Csa17g094090 Csa17g094490 Csa17g095060 Csa17g096010 Csa18g003380 Csa18g003620 Csa18g003630 Csa18g003900 Csa18g005510 Csa18g008770 Csa18g012540 Csa18g012600 Csa18g012660 Csa18g014260 Csa18g016050 Csa18g020350 Csa18g020370 Csa18g020680 Csa18g021140 Csa18g023450
Csa18g024480 Csa18g028820 Csa18g030640 Csa18g030740 Csa18g031310 Csa18g031390 Csa18g031400 Csa18g031560 Csa18g031570 Csa18g031630 Csa18g032410 Csa18g034070 Csa18g034180 Csa18g034310 Csa18g034340 Csa18g036970 Csa18g037000 Csa18g038270 Csa18g039170 Csa18g039940 Csa18g040240 Csa18g040650 Csa18g041970 Csa19g001100 Csa19g001320
Csa19g004750 Csa19g005350 Csa19g005580 Csa19g005850 Csa19g005900 Csa19g007290 Csa19g007540 Csa19g007590 Csa19g010380 Csa19g012200 Csa19g013120 Csa19g013230 Csa19g013270 Csa19g013560 Csa19g014110 Csa19g015150 Csa19g015170 Csa19g015580 Csa19g015810 Csa19g015870 Csa19g016270 Csa19g016530 Csa19g016540 Csa19g016640 Csa19g018530
Csa19g018670 Csa19g018680 Csa19g021700 Csa19g024480 Csa19g024490 Csa19g024500 Csa19g024600 Csa19g025680 Csa19g028800 Csa19g029320 Csa19g031360 Csa19g031610 Csa19g031650 Csa19g033720 Csa19g035900 Csa19g036300 Csa19g036400 Csa19g036510 Csa19g036530 Csa19g037980 Csa19g040950 Csa19g043600 Csa19g048380 Csa19g049240 Csa19g050750
Csa19g052230 Csa19g054290 Csa19g055000 Csa20g001120 Csa20g002880 Csa20g005350 Csa20g006420 Csa20g006920 Csa20g008030 Csa20g008190 Csa20g008520 Csa20g008590 Csa20g009620 Csa20g012560 Csa20g012690 Csa20g012700 Csa20g016010 Csa20g017020 Csa20g017480 Csa20g017930 Csa20g019250 Csa20g020980 Csa20g021340 Csa20g024430 Csa20g024600
Csa20g024960 Csa20g025040 Csa20g025100 Csa20g025880 Csa20g025890 Csa20g026470 Csa20g026970 Csa20g027180 Csa20g027290 Csa20g028410 Csa20g028630 Csa20g031900 Csa20g032070 Csa20g033030 Csa20g033040 Csa20g033090 Csa20g035920 Csa20g038180 Csa20g038990 Csa20g039460 Csa20g039570 Csa20g041070 Csa20g042720 Csa20g048510 Csa20g048800
Csa20g056090 Csa20g057450 Csa20g058840 Csa20g063040 Csa20g063240 Csa20g071190 Csa20g071400 Csa20g071410 Csa20g072070 Csa20g076060 Csa20g076070 Csa20g079520 Csa20g079530 Csa20g081150 HB6 SWI1

Regulon: Csa14g028010 targets
